MapMan bin: Protein biosynthesis > mRNA quality control > NMD Nonsense-Mediated Decay
Species: Miscanthus sinensis
Database: MapMan bin assignment (PLAZA 5.0)
Identifier: 17.3.2
Parent bin: Protein biosynthesis > mRNA quality control
Child terms with annotated genes: Protein biosynthesis > mRNA quality control > NMD Nonsense-Mediated Decay > eRF1-eRF3 aberrant mRNA detection complex (7); Protein biosynthesis > mRNA quality control > NMD Nonsense-Mediated Decay > SMG1C protein kinase complex (8); Protein biosynthesis > mRNA quality control > NMD Nonsense-Mediated Decay > effector protein (UPF1) (2); Protein biosynthesis > mRNA quality control > NMD Nonsense-Mediated Decay > co-effector protein (UPF2) (4); Protein biosynthesis > mRNA quality control > NMD Nonsense-Mediated Decay > co-effector protein (UPF3) (3); Protein biosynthesis > mRNA quality control > NMD Nonsense-Mediated Decay > effector protein (SMG7) (2)

Protein biosynthesis > mRNA quality control > NMD Nonsense-Mediated Decay > eRF1-eRF3 aberrant mRNA detection complex (7):
Misin03G070700, Misin03G305500, Misin04G339200, Misin11G034900, Misin12G039300, Misin17G122200, MisinT419600

Protein biosynthesis > mRNA quality control > NMD Nonsense-Mediated Decay > SMG1C protein kinase complex (8):
Misin07G549000, Misin02G076600, Misin01G078500, Misin19G013300, Misin07G549400, Misin01G078600, Misin18G018800, Misin02G076700

Protein biosynthesis > mRNA quality control > NMD Nonsense-Mediated Decay > effector protein (UPF1) (2):
Misin03G270000, Misin04G292400

Protein biosynthesis > mRNA quality control > NMD Nonsense-Mediated Decay > co-effector protein (UPF2) (4):
Misin12G153000, Misin08G209800, Misin11G146700, Misin07G414600

Protein biosynthesis > mRNA quality control > NMD Nonsense-Mediated Decay > co-effector protein (UPF3) (3):
Misin12G087000, MisinT498500, Misin11G086300

Protein biosynthesis > mRNA quality control > NMD Nonsense-Mediated Decay > effector protein (SMG7) (2):
- Misin04G137300
- Misin03G125100
